Organism: Fusarium ambrosium. Proteins placed by automatic annotation (unreviewed entries).

Sub-pathway: L-leucine from 3-methyl-2-oxobutanoate
Step 2 of 4: 3-isopropylmalate dehydratase (EC 4.2.1.33). Genes: CDV31_007877 (A0A428U467)
  (2R,3S)-3-isopropylmalate = (2S)-2-isopropylmalate [RHEA:32287]
Step 3 of 4: 3-isopropylmalate dehydrogenase (EC 1.1.1.85). Genes: CDV31_014464 (A0A428SWH9)
  (2R,3S)-3-isopropylmalate + NAD(+) = 4-methyl-2-oxopentanoate + CO2 + NADH [RHEA:32271]

Pathway: L-leucine biosynthesis (amino-acid biosynthesis) in Fusarium ambrosium.
